# Carbon fixation in photosynthetic organisms - Streptococcus merionis
KEGG pathway smen00710
Organism: Streptococcus merionis (Prokaryotes > Bacteria > Bacilli > Streptococcus)
Projected from a reference pathway through KEGG orthologs, so not all of it need apply to this organism.
Class: Metabolism > Energy metabolism

[Reductive pentose phosphate cycle (Calvin cycle) (module M00165, partly present)]
(1) CO2 + D-Ribulose 1,5-bisphosphate => 3-Phospho-D-glycerate. Reaction R00024. No gene is listed for this step.
(2) 3-Phospho-D-glycerate => 3-Phospho-D-glyceroyl phosphate. ATP + 3-Phospho-D-glycerate <=> ADP + 3-Phospho-D-glyceroyl phosphate (R01512, EC 2.7.2.3). Catalysed by phosphoglycerate kinase: pgk (SAMEA4412692_1892).
(3) 3-Phospho-D-glyceroyl phosphate => D-Glyceraldehyde 3-phosphate. D-Glyceraldehyde 3-phosphate + Orthophosphate + NAD+ <=> 3-Phospho-D-glyceroyl phosphate + NADH + H+ (R01061, EC 1.2.1.12). Catalysed by glyceraldehyde 3-phosphate dehydrogenase (phosphorylating): gap (SAMEA4412692_2042).
(4) D-Glyceraldehyde 3-phosphate <=> Glycerone phosphate (R01015, EC 5.3.1.1). Catalysed by triosephosphate isomerase (TIM): tpiA (SAMEA4412692_0945).
(5) D-Glyceraldehyde 3-phosphate + Glycerone phosphate => D-Fructose 1,6-bisphosphate. D-Fructose 1,6-bisphosphate <=> Glycerone phosphate + D-Glyceraldehyde 3-phosphate (R01068, EC 4.1.2.13). Catalysed by fructose-bisphosphate aldolase, class II: fba_1 (SAMEA4412692_1324), fba_2 (SAMEA4412692_1434).
(6) D-Fructose 1,6-bisphosphate => D-Fructose 6-phosphate. Reaction R00762. No gene is listed for this step.
(7) D-Fructose 6-phosphate + D-Glyceraldehyde 3-phosphate <=> D-Erythrose 4-phosphate + D-Xylulose 5-phosphate (R01067, EC 2.2.1.1). Catalysed by transketolase: tkt2 (SAMEA4412692_1435), tktA1 (SAMEA4412692_2236).
(8) D-Erythrose 4-phosphate + Glycerone phosphate => Sedoheptulose 1,7-bisphosphate. Sedoheptulose 1,7-bisphosphate <=> Glycerone phosphate + D-Erythrose 4-phosphate (R01829, EC 4.1.2.13). Catalysed by fructose-bisphosphate aldolase, class II: fba_1, fba_2.
(9) From the product of step 7: D-Erythrose 4-phosphate + D-Fructose 6-phosphate => Sedoheptulose 7-phosphate + D-Glyceraldehyde 3-phosphate. Reaction R08575. No gene is listed for this step.
(10) From the product of step 8: Sedoheptulose 1,7-bisphosphate => Sedoheptulose 7-phosphate. Reaction R01845. No gene is listed for this step.
(11) Sedoheptulose 7-phosphate + D-Glyceraldehyde 3-phosphate <=> D-Ribose 5-phosphate + D-Xylulose 5-phosphate (R01641, EC 2.2.1.1). Catalysed by transketolase: tkt2, tktA1.
(12) D-Ribose 5-phosphate <=> D-Ribulose 5-phosphate (R01056, EC 5.3.1.6). Catalysed by ribose 5-phosphate isomerase A: rpiA (SAMEA4412692_0781); ribose 5-phosphate isomerase B: lacB_1 (SAMEA4412692_0006), lacB_3 (SAMEA4412692_1320).
(13) From the product of step 11: D-Xylulose 5-phosphate => D-Ribulose 5-phosphate. D-Ribulose 5-phosphate <=> D-Xylulose 5-phosphate (R01529, EC 5.1.3.1). Catalysed by ribulose-phosphate 3-epimerase: rpe_1 (SAMEA4412692_0005), rpe_2 (SAMEA4412692_1321), rpe_3 (SAMEA4412692_2032).
(14) D-Ribulose 5-phosphate => D-Ribulose 1,5-bisphosphate. Reaction R01523. No gene is listed for this step.

[C4-dicarboxylic acid cycle, phosphoenolpyruvate carboxykinase type (module M00170, partly present)]
(1) Phosphoenolpyruvate => Oxaloacetate. Orthophosphate + Oxaloacetate <=> H2O + Phosphoenolpyruvate + CO2 (R00345, EC 4.1.1.31). Catalysed by phosphoenolpyruvate carboxylase: ppc (SAMEA4412692_0390).
(2) Oxaloacetate <=> L-Aspartate. Reaction R00355. No gene is listed for this step.
(3) L-Aspartate <=> Oxaloacetate. Reaction R00355. No gene is listed for this step.
(4) Oxaloacetate => Phosphoenolpyruvate. ATP + Oxaloacetate <=> ADP + Phosphoenolpyruvate + CO2 (R00341, EC 4.1.1.49). Catalysed by phosphoenolpyruvate carboxykinase (ATP): pckA (SAMEA4412692_0176).
